Organism: Vibrio gigantis. Proteins placed by automatic annotation (unreviewed entries).

Sub-pathway: L-tryptophan from chorismate
Step 1 of 5: anthranilate synthase (EC 4.1.3.27). Genes: F4W18_10850 (A0A5M9NZ45)
  chorismate + L-glutamine = anthranilate + pyruvate + L-glutamate + H(+) [RHEA:21732]
Step 2 of 5: anthranilate phosphoribosyltransferase (EC 2.4.2.18). Genes: trpD (F4W18_10840, A0A5M9NZB2)
  N-(5-phospho-beta-D-ribosyl)anthranilate + diphosphate = 5-phospho-alpha-D-ribose 1-diphosphate + anthranilate [RHEA:11768]
Step 4 of 5: indole-3-glycerol-phosphate synthase (EC 4.1.1.48). Genes: trpC (F4W18_04390, A0A5M9P309)
  1-(2-carboxyphenylamino)-1-deoxy-D-ribulose 5-phosphate + H(+) = (1S,2R)-1-C-(indol-3-yl)glycerol 3-phosphate + CO2 + H2O [RHEA:23476]
Step 4 of 5: indole-3-glycerol-phosphate synthase (EC 4.1.1.48); phosphoribosylanthranilate isomerase (EC 5.3.1.24). Genes: trpCF (F4W18_10835, A0A5M9NZ58)
  1-(2-carboxyphenylamino)-1-deoxy-D-ribulose 5-phosphate + H(+) = (1S,2R)-1-C-(indol-3-yl)glycerol 3-phosphate + CO2 + H2O [RHEA:23476]
  N-(5-phospho-beta-D-ribosyl)anthranilate = 1-(2-carboxyphenylamino)-1-deoxy-D-ribulose 5-phosphate [RHEA:21540]
Step 5 of 5: tryptophan synthase (EC 4.2.1.20). Genes: trpB (F4W18_10830, A0A5M9NZ34), trpA (F4W18_10825, A0A5M9NZ35)
  (1S,2R)-1-C-(indol-3-yl)glycerol 3-phosphate + L-serine = D-glyceraldehyde 3-phosphate + L-tryptophan + H2O [RHEA:10532]

Pathway: L-tryptophan biosynthesis (amino-acid biosynthesis) in Vibrio gigantis.
